MapMan bin: RNA biosynthesis > transcriptional regulation (part 2 of 2)
Species: Actinidia chinensis
Database: MapMan bin assignment (PLAZA 5.0)
Identifier: 15.5
Parent bin: RNA biosynthesis
Child terms with annotated genes: RNA biosynthesis > transcriptional regulation > C2C2 transcription factor superfamily (136); RNA biosynthesis > transcriptional regulation > transcription factor (E2F) (9); RNA biosynthesis > transcriptional regulation > transcription factor (EIL) (4); RNA biosynthesis > transcriptional regulation > transcription factor (GRAS) (82); RNA biosynthesis > transcriptional regulation > transcription factor (HSF) (7); RNA biosynthesis > transcriptional regulation > transcription factor (MADS/AGL) (54); RNA biosynthesis > transcriptional regulation > transcription factor (C2H2-ZF) (140); RNA biosynthesis > transcriptional regulation > transcription factor (C3H-ZF) (65); RNA biosynthesis > transcriptional regulation > transcription factor (NAC) (147); RNA biosynthesis > transcriptional regulation > transcription factor (SBP) (32); RNA biosynthesis > transcriptional regulation > transcription factor (TCP) (24); RNA biosynthesis > transcriptional regulation > MYB  transcription factor superfamily (317); RNA biosynthesis > transcriptional regulation > transcription factor (Trihelix) (43); RNA biosynthesis > transcriptional regulation > transcription factor (TUB) (18); RNA biosynthesis > transcriptional regulation > WRKY transcription factor activity (100); RNA biosynthesis > transcriptional regulation > transcription factor (ARR-B) (16); RNA biosynthesis > transcriptional regulation > transcription factor (AS2/LOB) (57); RNA biosynthesis > transcriptional regulation > transcription factor (ARID) (9); RNA biosynthesis > transcriptional regulation > transcription factor (CAMTA) (12); RNA biosynthesis > transcriptional regulation > transcription factor (ELF3) (7); RNA biosynthesis > transcriptional regulation > transcription factor (GeBP) (11); RNA biosynthesis > transcriptional regulation > transcription factor (PHD) (11); RNA biosynthesis > transcriptional regulation > Homeobox  transcription factor superfamily (173); RNA biosynthesis > transcriptional regulation > transcription factor (bHLH) (249); RNA biosynthesis > transcriptional regulation > transcription factor (S1Fa) (2); RNA biosynthesis > transcriptional regulation > transcription factor (BBR/BPC) (11); RNA biosynthesis > transcriptional regulation > transcription factor (BSD) (11); RNA biosynthesis > transcriptional regulation > transcription factor (VOZ) (3); RNA biosynthesis > transcriptional regulation > transcription factor (OFP) (26); RNA biosynthesis > transcriptional regulation > phosphatase-type transcription factor (DBP) (10); RNA biosynthesis > transcriptional regulation > transcription factor (BZR) (11); RNA biosynthesis > transcriptional regulation > transcription factor (LFY) (2); RNA biosynthesis > transcriptional regulation > transcription factor (LIM) (15); RNA biosynthesis > transcriptional regulation > bZIP  transcription factor superfamily (102); RNA biosynthesis > transcriptional regulation > transcription factor (HRT) (1); RNA biosynthesis > transcriptional regulation > transcription factor (PLATZ) (16); RNA biosynthesis > transcriptional regulation > transcription factor (ULT) (3); RNA biosynthesis > transcriptional regulation > transcription factor (TIFY) (13); RNA biosynthesis > transcriptional regulation > transcription factor (FRS/FRF) (20); RNA biosynthesis > transcriptional regulation > transcription factor (SRS) (10); RNA biosynthesis > transcriptional regulation > transcription factor (SAP) (2); RNA biosynthesis > transcriptional regulation > transcription factor (HUA2) (3); RNA biosynthesis > transcriptional regulation > transcription factor (DPB3) (3); RNA biosynthesis > transcriptional regulation > NF-Y transcription factor complex (36); RNA biosynthesis > transcriptional regulation > B3  transcription factor superfamily (77); RNA biosynthesis > transcriptional regulation > GRF-GIF transcription factor complex (30); RNA biosynthesis > transcriptional regulation > transcriptional repression (52); RNA biosynthesis > transcriptional regulation > transcriptional co-activator (BET/GTE) (20); RNA biosynthesis > transcriptional regulation > transcriptional co-activator (P15) (3); RNA biosynthesis > transcriptional regulation > transcriptional co-regulator (Pirin) (3); RNA biosynthesis > transcriptional regulation > NIN-like  transcription factor superfamily (15); RNA biosynthesis > transcriptional regulation > AP2/ERF  transcription factor superfamily (194); RNA biosynthesis > transcriptional regulation > AHL transcription factor superfamily (40); RNA biosynthesis > transcriptional regulation > transcription factor (TCX/CPP) (12)

RNA biosynthesis > transcriptional regulation > transcription factor (CAMTA), continued:
- Actinidia20011
- Actinidia30636
- Actinidia33625
- Actinidia34029
- Actinidia40357

RNA biosynthesis > transcriptional regulation > transcription factor (ELF3) (7):
Actinidia01208 Actinidia09014 Actinidia14697 Actinidia18201 Actinidia21732 Actinidia30297 Actinidia39127

RNA biosynthesis > transcriptional regulation > transcription factor (GeBP) (11):
Actinidia05541, Actinidia12491, Actinidia24277, Actinidia25177, Actinidia26763, Actinidia26954, Actinidia28811, Actinidia30725, Actinidia30920, Actinidia33844, Actinidia36919

RNA biosynthesis > transcriptional regulation > transcription factor (PHD) (11):
Actinidia13745, Actinidia12241, Actinidia17192, Actinidia07206, Actinidia06936, Actinidia16540, Actinidia03681, Actinidia24175, Actinidia20104, Actinidia16356, Actinidia00821

RNA biosynthesis > transcriptional regulation > Homeobox  transcription factor superfamily (173):
Actinidia00146, Actinidia00190, Actinidia00557, Actinidia00673, Actinidia01092, Actinidia01276, Actinidia01297, Actinidia01506, Actinidia01641, Actinidia01680, Actinidia01859, Actinidia02058, Actinidia02162, Actinidia02336, Actinidia02501, Actinidia02761, Actinidia03607, Actinidia03716, Actinidia03725, Actinidia03764, Actinidia04026, Actinidia04246, Actinidia04735, Actinidia04920, Actinidia05120,
Actinidia05530, Actinidia05851, Actinidia06080, Actinidia06093, Actinidia06094, Actinidia06126, Actinidia06183, Actinidia06209, Actinidia06467, Actinidia06529, Actinidia06539, Actinidia06772, Actinidia06842, Actinidia06956, Actinidia07090, Actinidia07139, Actinidia07276, Actinidia07606, Actinidia07944, Actinidia07965, Actinidia08147, Actinidia08220, Actinidia08283, Actinidia08992, Actinidia09518,
Actinidia09708, Actinidia10239, Actinidia10240, Actinidia10363, Actinidia10845, Actinidia11318, Actinidia11660, Actinidia11736, Actinidia11755, Actinidia11951, Actinidia12098, Actinidia12108, Actinidia12153, Actinidia13003, Actinidia13040, Actinidia13058, Actinidia13210, Actinidia13248, Actinidia13484, Actinidia13491, Actinidia13821, Actinidia14102, Actinidia14500, Actinidia14585, Actinidia14708,
Actinidia15069, Actinidia15292, Actinidia15363, Actinidia16374, Actinidia16404, Actinidia16929, Actinidia17168, Actinidia17279, Actinidia17357, Actinidia17453, Actinidia17548, Actinidia18677, Actinidia18880, Actinidia18886, Actinidia18887, Actinidia19151, Actinidia19164, Actinidia19191, Actinidia19281, Actinidia19332, Actinidia19592, Actinidia20440, Actinidia21702, Actinidia21703, Actinidia21910,
Actinidia22047, Actinidia22208, Actinidia22315, Actinidia22514, Actinidia22535, Actinidia22573, Actinidia22648, Actinidia22896, Actinidia22983, Actinidia23565, Actinidia23666, Actinidia23951, Actinidia23987, Actinidia24105, Actinidia24253, Actinidia25321, Actinidia25747, Actinidia26064, Actinidia26160, Actinidia26161, Actinidia26199, Actinidia26221, Actinidia26883, Actinidia26942, Actinidia27796,
Actinidia28130, Actinidia28360, Actinidia28538, Actinidia28539, Actinidia29172, Actinidia30280, Actinidia30307, Actinidia30516, Actinidia30806, Actinidia30994, Actinidia31197, Actinidia31209, Actinidia31388, Actinidia31704, Actinidia31813, Actinidia32249, Actinidia32365, Actinidia32403, Actinidia32465, Actinidia32702, Actinidia32878, Actinidia32930, Actinidia33080, Actinidia33122, Actinidia33196,
Actinidia33940, Actinidia34093, Actinidia34386, Actinidia34998, Actinidia35138, Actinidia35632, Actinidia36010, Actinidia36011, Actinidia36079, Actinidia36409, Actinidia36536, Actinidia36542, Actinidia36577, Actinidia36665, Actinidia37271, Actinidia37369, Actinidia37659, Actinidia37991, Actinidia38067, Actinidia38299, Actinidia38588, Actinidia39866, Actinidia40390

RNA biosynthesis > transcriptional regulation > transcription factor (bHLH) (249):
Actinidia00378, Actinidia00404, Actinidia00429, Actinidia00533, Actinidia00747, Actinidia00959, Actinidia01096, Actinidia01170, Actinidia01502, Actinidia01558, Actinidia01660, Actinidia01677, Actinidia01875, Actinidia02003, Actinidia02421, Actinidia02671, Actinidia02712, Actinidia02716, Actinidia02969, Actinidia03094, Actinidia03158, Actinidia04032, Actinidia04303, Actinidia04383, Actinidia04410,
Actinidia04455, Actinidia04493, Actinidia04662, Actinidia04791, Actinidia04904, Actinidia04911, Actinidia04941, Actinidia05126, Actinidia05158, Actinidia05238, Actinidia05467, Actinidia05553, Actinidia05642, Actinidia05721, Actinidia05815, Actinidia06081, Actinidia06533, Actinidia06642, Actinidia06881, Actinidia07184, Actinidia07315, Actinidia07548, Actinidia07635, Actinidia07680, Actinidia07746,
Actinidia07970, Actinidia07995, Actinidia08197, Actinidia08250, Actinidia08419, Actinidia08446, Actinidia08901, Actinidia09094, Actinidia09144, Actinidia09186, Actinidia09371, Actinidia09432, Actinidia09453, Actinidia09499, Actinidia09941, Actinidia09958, Actinidia10014, Actinidia10226, Actinidia10353, Actinidia10367, Actinidia10380, Actinidia10438, Actinidia10704, Actinidia10972, Actinidia11081,
Actinidia11082, Actinidia11340, Actinidia11564, Actinidia11692, Actinidia11926, Actinidia11941, Actinidia12178, Actinidia12492, Actinidia12937, Actinidia13413, Actinidia13535, Actinidia13536, Actinidia13678, Actinidia13834, Actinidia14346, Actinidia14495, Actinidia14565, Actinidia14797, Actinidia14806, Actinidia14848, Actinidia14904, Actinidia15954, Actinidia16303, Actinidia16406, Actinidia16476,
Actinidia16479, Actinidia16554, Actinidia16614, Actinidia16799, Actinidia16869, Actinidia17228, Actinidia17442, Actinidia17488, Actinidia17540, Actinidia17543, Actinidia17610, Actinidia17735, Actinidia18311, Actinidia18317, Actinidia18461, Actinidia18855, Actinidia19012, Actinidia19046, Actinidia19050, Actinidia19259, Actinidia19291, Actinidia19604, Actinidia19843, Actinidia19903, Actinidia19980,
Actinidia20248, Actinidia20274, Actinidia20294, Actinidia20296, Actinidia20396, Actinidia20625, Actinidia20683, Actinidia20908, Actinidia21104, Actinidia21152, Actinidia21175, Actinidia21519, Actinidia21564, Actinidia21691, Actinidia21730, Actinidia22518, Actinidia22640, Actinidia22645, Actinidia22688, Actinidia22793, Actinidia22852, Actinidia22974, Actinidia23288, Actinidia23357, Actinidia23424,
Actinidia23479, Actinidia23550, Actinidia23610, Actinidia23742, Actinidia23778, Actinidia24046, Actinidia24146, Actinidia24504, Actinidia24957, Actinidia25345, Actinidia25389, Actinidia25529, Actinidia25535, Actinidia25863, Actinidia25964, Actinidia25973, Actinidia26249, Actinidia26732, Actinidia26970, Actinidia27112, Actinidia27284, Actinidia27380, Actinidia27418, Actinidia27838, Actinidia28011,
Actinidia28094, Actinidia28176, Actinidia28511, Actinidia28695, Actinidia28828, Actinidia29085, Actinidia29185, Actinidia29264, Actinidia29648, Actinidia29708, Actinidia29906, Actinidia29957, Actinidia30014, Actinidia30102, Actinidia30501, Actinidia30799, Actinidia30810, Actinidia30846, Actinidia31050, Actinidia31235, Actinidia31683, Actinidia31749, Actinidia31866, Actinidia31927, Actinidia32084,
Actinidia32124, Actinidia32515, Actinidia32718, Actinidia32918, Actinidia32939, Actinidia33194, Actinidia33486, Actinidia33692, Actinidia33765, Actinidia33915, Actinidia34004, Actinidia34350, Actinidia34363, Actinidia34397, Actinidia34987, Actinidia34989, Actinidia35022, Actinidia35163, Actinidia35292, Actinidia35313, Actinidia35574, Actinidia35869, Actinidia36021, Actinidia36367, Actinidia36394,
Actinidia36395, Actinidia36836, Actinidia37008, Actinidia37184, Actinidia37469, Actinidia37637, Actinidia37642, Actinidia37677, Actinidia37726, Actinidia38064, Actinidia38100, Actinidia38158, Actinidia38336, Actinidia38397, Actinidia38451, Actinidia38499, Actinidia38677, Actinidia38998, Actinidia39501, Actinidia39559, Actinidia39893, Actinidia40062, Actinidia40097, Actinidia40189

RNA biosynthesis > transcriptional regulation > transcription factor (S1Fa) (2):
- Actinidia05263
- Actinidia13096

RNA biosynthesis > transcriptional regulation > transcription factor (BBR/BPC) (11):
Actinidia01338, Actinidia06840, Actinidia11789, Actinidia14765, Actinidia15396, Actinidia17456, Actinidia20474, Actinidia22994, Actinidia28219, Actinidia29792, Actinidia31005

RNA biosynthesis > transcriptional regulation > transcription factor (BSD) (11):
Actinidia11966, Actinidia07322, Actinidia16416, Actinidia10440, Actinidia30078, Actinidia13407, Actinidia24313, Actinidia37591, Actinidia21946, Actinidia29630, Actinidia07766

RNA biosynthesis > transcriptional regulation > transcription factor (VOZ) (3):
Actinidia23667, Actinidia05665, Actinidia07612

RNA biosynthesis > transcriptional regulation > transcription factor (OFP) (26):
- Actinidia36957
- Actinidia32059
- Actinidia07654
- Actinidia34280
- Actinidia07936
- Actinidia32756
- Actinidia26887
- Actinidia20371
- Actinidia09121
- Actinidia32681
- Actinidia03843
- Actinidia19174
- Actinidia06174
- Actinidia08979
- Actinidia01804
- Actinidia32060
- Actinidia39524
- Actinidia23845
- Actinidia15718
- Actinidia00775
- Actinidia11519
- Actinidia23175
- Actinidia29044
- Actinidia24754
- Actinidia38013
- Actinidia06689

RNA biosynthesis > transcriptional regulation > phosphatase-type transcription factor (DBP) (10):
- Actinidia02515
- Actinidia18489
- Actinidia35687
- Actinidia21363
- Actinidia14633
- Actinidia31585
- Actinidia28611
- Actinidia37912
- Actinidia13274
- Actinidia06382

RNA biosynthesis > transcriptional regulation > transcription factor (BZR) (11):
- Actinidia01235
- Actinidia10015
- Actinidia12593
- Actinidia16766
- Actinidia20911
- Actinidia29837
- Actinidia30334
- Actinidia35609
- Actinidia35654
- Actinidia38021
- Actinidia39526

RNA biosynthesis > transcriptional regulation > transcription factor (LFY) (2):
Actinidia25514, Actinidia18295

RNA biosynthesis > transcriptional regulation > transcription factor (LIM) (15):
- Actinidia00367
- Actinidia00929
- Actinidia02021
- Actinidia04971
- Actinidia10004
- Actinidia12713
- Actinidia13912
- Actinidia14547
- Actinidia19085
- Actinidia26705
- Actinidia27990
- Actinidia29671
- Actinidia33047
- Actinidia33948
- Actinidia38107

RNA biosynthesis > transcriptional regulation > bZIP  transcription factor superfamily (102):
Actinidia07243 Actinidia06466 Actinidia15551 Actinidia29810 Actinidia13247 Actinidia20652 Actinidia12582 Actinidia06974 Actinidia39018 Actinidia02807 Actinidia19430 Actinidia20300 Actinidia39176 Actinidia10388 Actinidia26284 Actinidia25849 Actinidia26524 Actinidia16789 Actinidia27881 Actinidia10984 Actinidia02367 Actinidia03568 Actinidia01343 Actinidia37870 Actinidia16858
Actinidia37318 Actinidia33370 Actinidia18968 Actinidia00119 Actinidia23583 Actinidia34061 Actinidia24465 Actinidia10658 Actinidia38164 Actinidia29570 Actinidia14865 Actinidia34493 Actinidia07472 Actinidia24211 Actinidia20994 Actinidia18098 Actinidia00228 Actinidia15450 Actinidia22358 Actinidia18362 Actinidia15632 Actinidia39065 Actinidia37082 Actinidia17695 Actinidia23284
Actinidia14615 Actinidia32624 Actinidia29873 Actinidia28591 Actinidia35622 Actinidia38060 Actinidia17008 Actinidia17788 Actinidia40366 Actinidia29091 Actinidia15681 Actinidia07244 Actinidia17802 Actinidia08422 Actinidia20054 Actinidia35056 Actinidia14153 Actinidia37995 Actinidia32804 Actinidia02229 Actinidia16788 Actinidia17700 Actinidia27080 Actinidia12110 Actinidia35461
Actinidia18801 Actinidia27046 Actinidia22635 Actinidia27082 Actinidia08328 Actinidia22516 Actinidia09378 Actinidia36544 Actinidia24464 Actinidia27344 Actinidia17088 Actinidia00434 Actinidia13652 Actinidia28491 Actinidia34585 Actinidia17971 Actinidia22709 Actinidia00544 Actinidia26159 Actinidia05437 Actinidia07742 Actinidia14776 Actinidia28885 Actinidia24212 Actinidia15360
Actinidia33167 Actinidia24210

RNA biosynthesis > transcriptional regulation > transcription factor (HRT) (1):
Actinidia25266

RNA biosynthesis > transcriptional regulation > transcription factor (PLATZ) (16):
- Actinidia03370
- Actinidia12193
- Actinidia14801
- Actinidia15542
- Actinidia18724
- Actinidia21920
- Actinidia22424
- Actinidia22755
- Actinidia22810
- Actinidia25969
- Actinidia26347
- Actinidia27455
- Actinidia31309
- Actinidia32471
- Actinidia34034
- Actinidia34327

RNA biosynthesis > transcriptional regulation > transcription factor (ULT) (3):
Actinidia05140, Actinidia30483, Actinidia39301

RNA biosynthesis > transcriptional regulation > transcription factor (TIFY) (13):
- Actinidia32203
- Actinidia36637
- Actinidia19959
- Actinidia07706
- Actinidia39007
- Actinidia18522
- Actinidia39583
- Actinidia30242
- Actinidia12384
- Actinidia13280
- Actinidia15640
- Actinidia09108
- Actinidia13429

RNA biosynthesis > transcriptional regulation > transcription factor (FRS/FRF) (20):
Actinidia34597 Actinidia22333 Actinidia15747 Actinidia35982 Actinidia23351 Actinidia08791 Actinidia00156 Actinidia00157 Actinidia03110 Actinidia26118 Actinidia08025 Actinidia21420 Actinidia34694 Actinidia02450 Actinidia01733 Actinidia11902 Actinidia09788 Actinidia27603 Actinidia24624 Actinidia30001

RNA biosynthesis > transcriptional regulation > transcription factor (SRS) (10):
- Actinidia00562
- Actinidia06959
- Actinidia11743
- Actinidia15382
- Actinidia16377
- Actinidia19231
- Actinidia22499
- Actinidia26109
- Actinidia29800
- Actinidia37982

RNA biosynthesis > transcriptional regulation > transcription factor (SAP) (2):
Actinidia18810, Actinidia35206

RNA biosynthesis > transcriptional regulation > transcription factor (HUA2) (3):
- Actinidia04097
- Actinidia04324
- Actinidia24325

RNA biosynthesis > transcriptional regulation > transcription factor (DPB3) (3):
- Actinidia03739
- Actinidia20448
- Actinidia30653

RNA biosynthesis > transcriptional regulation > NF-Y transcription factor complex (36):
- Actinidia02020
- Actinidia03873
- Actinidia03981
- Actinidia05004
- Actinidia05011
- Actinidia05216
- Actinidia05274
- Actinidia06608
- Actinidia08512
- Actinidia08878
- Actinidia09163
- Actinidia09348
- Actinidia12205
- Actinidia13486
- Actinidia16336
- Actinidia19398
- Actinidia23504
- Actinidia23647
- Actinidia23975
- Actinidia24841
- Actinidia24973
- Actinidia25222
- Actinidia26036
- Actinidia26628
- Actinidia28944
- Actinidia31069
- Actinidia32173
- Actinidia32364
- Actinidia35401
- Actinidia36811
- Actinidia37759
- Actinidia39090
- Actinidia39255
- Actinidia39688
- Actinidia40155
- Actinidia40270

RNA biosynthesis > transcriptional regulation > B3  transcription factor superfamily (77):
- Actinidia00152
- Actinidia00449
- Actinidia00478
- Actinidia01933
- Actinidia02481
- Actinidia02584
- Actinidia03284
- Actinidia03494
- Actinidia05252
- Actinidia05395
- Actinidia05582
- Actinidia06436
- Actinidia06767
- Actinidia07142
- Actinidia07609
- Actinidia08905
- Actinidia09441
- Actinidia09501
- Actinidia11806
- Actinidia12055
- Actinidia12959
- Actinidia12967
- Actinidia12970
- Actinidia13439
- Actinidia14855
- Actinidia15278
- Actinidia15406
- Actinidia16620
- Actinidia16967
- Actinidia17132
- Actinidia17862
- Actinidia17866
- Actinidia18310
- Actinidia19528
- Actinidia19560
- Actinidia19673
- Actinidia20408
- Actinidia20790
- Actinidia21080
- Actinidia22588
- Actinidia22745
- Actinidia22870
- Actinidia23080
- Actinidia23164
- Actinidia23745
- Actinidia23830
- Actinidia23838
- Actinidia24063
- Actinidia24086
- Actinidia24107
- Actinidia24857
- Actinidia27928
- Actinidia27929
- Actinidia27953
- Actinidia28113
- Actinidia28768
- Actinidia29434
- Actinidia29867
- Actinidia30246
- Actinidia31257
- Actinidia31709
- Actinidia31877
- Actinidia32346
- Actinidia32566
- Actinidia33671
- Actinidia34495
- Actinidia35701
- Actinidia36499
- Actinidia36839
- Actinidia38035
- Actinidia38054
- Actinidia38286
- Actinidia38388
- Actinidia38522
- Actinidia39486
- Actinidia39592
- Actinidia39633

RNA biosynthesis > transcriptional regulation > GRF-GIF transcription factor complex (30):
Actinidia29634 Actinidia04172 Actinidia33799 Actinidia22212 Actinidia32187 Actinidia31429 Actinidia31428 Actinidia03298 Actinidia30207 Actinidia16410 Actinidia19587 Actinidia39669 Actinidia27422 Actinidia20278 Actinidia21789 Actinidia11963 Actinidia08688 Actinidia34541 Actinidia14749 Actinidia07997 Actinidia33616 Actinidia10395 Actinidia18155 Actinidia19295 Actinidia29924
Actinidia31283 Actinidia10222 Actinidia33457 Actinidia34353 Actinidia08689

RNA biosynthesis > transcriptional regulation > transcriptional repression (52):
- Actinidia32668
- Actinidia03443
- Actinidia29510
- Actinidia21506
- Actinidia16132
- Actinidia39337
- Actinidia13233
- Actinidia31806
- Actinidia09436
- Actinidia26130
- Actinidia12191
- Actinidia14172
- Actinidia21967
- Actinidia30446
- Actinidia15760
- Actinidia07588
- Actinidia16160
- Actinidia08954
- Actinidia09484
- Actinidia13219
- Actinidia20407
- Actinidia18726
- Actinidia37590
- Actinidia01744
- Actinidia09440
- Actinidia40490
- Actinidia22343
- Actinidia35039
- Actinidia35226
- Actinidia13278
- Actinidia20403
- Actinidia07497
- Actinidia34083
- Actinidia16587
- Actinidia39470
- Actinidia32892
- Actinidia29313
- Actinidia38734
- Actinidia29702
- Actinidia14760
- Actinidia21964
- Actinidia09108
- Actinidia27407
- Actinidia35541
- Actinidia19959
- Actinidia26382
- Actinidia18787
- Actinidia05227
- Actinidia15168
- Actinidia15705
- Actinidia09966
- Actinidia04819

RNA biosynthesis > transcriptional regulation > transcriptional co-activator (BET/GTE) (20):
- Actinidia00324
- Actinidia01482
- Actinidia02412
- Actinidia03034
- Actinidia05932
- Actinidia10979
- Actinidia11130
- Actinidia16177
- Actinidia16398
- Actinidia18420
- Actinidia18790
- Actinidia22783
- Actinidia25599
- Actinidia30445
- Actinidia31605
- Actinidia35222
- Actinidia35803
- Actinidia35805
- Actinidia38257
- Actinidia39543

RNA biosynthesis > transcriptional regulation > transcriptional co-activator (P15) (3):
- Actinidia22175
- Actinidia20038
- Actinidia27561

RNA biosynthesis > transcriptional regulation > transcriptional co-regulator (Pirin) (3):
- Actinidia00106
- Actinidia05043
- Actinidia32942

RNA biosynthesis > transcriptional regulation > NIN-like  transcription factor superfamily (15):
- Actinidia18002
- Actinidia17047
- Actinidia26497
- Actinidia22184
- Actinidia15832
- Actinidia34999
- Actinidia28746
- Actinidia15498
- Actinidia08658
- Actinidia20569
- Actinidia14159
- Actinidia11290
- Actinidia15833
- Actinidia22738
- Actinidia34228

RNA biosynthesis > transcriptional regulation > AP2/ERF  transcription factor superfamily (194):
Actinidia33496, Actinidia02179, Actinidia01043, Actinidia28819, Actinidia14886, Actinidia01091, Actinidia29390, Actinidia25891, Actinidia10225, Actinidia05650, Actinidia35366, Actinidia27737, Actinidia26138, Actinidia36843, Actinidia27955, Actinidia05668, Actinidia27084, Actinidia26237, Actinidia17188, Actinidia05451, Actinidia14673, Actinidia32541, Actinidia22781, Actinidia19292, Actinidia02044,
Actinidia10308, Actinidia39827, Actinidia27275, Actinidia02153, Actinidia03102, Actinidia10399, Actinidia21025, Actinidia07617, Actinidia15373, Actinidia40245, Actinidia30547, Actinidia17778, Actinidia36861, Actinidia09751, Actinidia35451, Actinidia12165, Actinidia23158, Actinidia19931, Actinidia08136, Actinidia12034, Actinidia38372, Actinidia27956, Actinidia31771, Actinidia07595, Actinidia11629,
Actinidia00898, Actinidia36473, Actinidia08932, Actinidia22649, Actinidia23090, Actinidia06476, Actinidia36471, Actinidia38486, Actinidia22349, Actinidia04147, Actinidia22838, Actinidia31666, Actinidia22837, Actinidia08430, Actinidia16565, Actinidia30245, Actinidia08804, Actinidia06788, Actinidia25518, Actinidia16492, Actinidia00441, Actinidia13333, Actinidia11051, Actinidia01945, Actinidia07597,
Actinidia12663, Actinidia18234, Actinidia24950, Actinidia39895, Actinidia31506, Actinidia39635, Actinidia22309, Actinidia00670, Actinidia02046, Actinidia29544, Actinidia14407, Actinidia09321, Actinidia20766, Actinidia14518, Actinidia08910, Actinidia23663, Actinidia35241, Actinidia15778, Actinidia25820, Actinidia35367, Actinidia15738, Actinidia11342, Actinidia40302, Actinidia01401, Actinidia13612,
Actinidia39896, Actinidia00814, Actinidia31772, Actinidia16620, Actinidia04453, Actinidia17567, Actinidia25486, Actinidia13113, Actinidia03019, Actinidia39428, Actinidia34742, Actinidia40060, Actinidia24561, Actinidia09555, Actinidia31286, Actinidia30542, Actinidia03244, Actinidia26026, Actinidia02177, Actinidia03523, Actinidia01350, Actinidia38946, Actinidia05276, Actinidia20414, Actinidia09850,
Actinidia16308, Actinidia30276, Actinidia16248, Actinidia31667, Actinidia15099, Actinidia01044, Actinidia00960, Actinidia18299, Actinidia13662, Actinidia37282, Actinidia06078, Actinidia30050, Actinidia19832, Actinidia09869, Actinidia07616, Actinidia03284, Actinidia13205, Actinidia35862, Actinidia33507, Actinidia03155, Actinidia38388, Actinidia34076, Actinidia33302, Actinidia18264, Actinidia02176,
Actinidia00973, Actinidia06105, Actinidia05230, Actinidia00657, Actinidia04217, Actinidia31185, Actinidia27342, Actinidia22077, Actinidia07971, Actinidia13611, Actinidia10747, Actinidia28458, Actinidia22149, Actinidia26137, Actinidia24986, Actinidia03260, Actinidia07098, Actinidia16407, Actinidia02699, Actinidia16494, Actinidia14855, Actinidia21434, Actinidia16472, Actinidia20249, Actinidia08622,
Actinidia37093, Actinidia03756, Actinidia18633, Actinidia02178, Actinidia10847, Actinidia35067, Actinidia28438, Actinidia25785, Actinidia33182, Actinidia38241, Actinidia06886, Actinidia38068, Actinidia31862, Actinidia04754, Actinidia26001, Actinidia10748, Actinidia14109, Actinidia18373, Actinidia39217

RNA biosynthesis > transcriptional regulation > AHL transcription factor superfamily (40):
Actinidia02076 Actinidia02926 Actinidia03084 Actinidia03301 Actinidia03379 Actinidia05246 Actinidia06120 Actinidia06782 Actinidia06963 Actinidia09215 Actinidia10024 Actinidia11219 Actinidia11337 Actinidia12260 Actinidia12268 Actinidia12707 Actinidia14475 Actinidia14812 Actinidia14813 Actinidia15524 Actinidia15529 Actinidia16382 Actinidia17076 Actinidia17083 Actinidia17146
Actinidia19636 Actinidia20919 Actinidia22857 Actinidia23673 Actinidia25958 Actinidia27385 Actinidia27428 Actinidia27431 Actinidia30823 Actinidia31419 Actinidia31793 Actinidia33423 Actinidia38948 Actinidia39874 Actinidia39886

RNA biosynthesis > transcriptional regulation > transcription factor (TCX/CPP) (12):
Actinidia14619, Actinidia13319, Actinidia32674, Actinidia09430, Actinidia23533, Actinidia22365, Actinidia32726, Actinidia20388, Actinidia40126, Actinidia07406, Actinidia18534, Actinidia08472
